# O-Antigen nucleotide sugar biosynthesis - Thioflavicoccus mobilis
KEGG pathway tmb00541
Organism: Thioflavicoccus mobilis (Prokaryotes > Bacteria > other Gammaproteobacteria > Thioflavicoccus)
Genes are placed on KEGG's reference pathway by orthology. The organism may not use every step.
Class: Metabolism > Glycan biosynthesis and metabolism

[dTDP-L-Rha biosynthesis, Glc-1P => dTDP-L-Rha (module M00793, complete in this genome)]
1. D-Glucose 1-phosphate => dTDP-glucose. dTTP + D-Glucose 1-phosphate <=> Diphosphate + dTDP-glucose (R02328, EC 2.7.7.24). Catalysed by glucose-1-phosphate thymidylyltransferase: Thimo_3054.
2. dTDP-glucose => dTDP-4-oxo-6-deoxy-D-glucose. dTDP-glucose <=> dTDP-4-oxo-6-deoxy-D-glucose + H2O (R06513, EC 4.2.1.46). Catalysed by dTDP-glucose 4,6-dehydratase: Thimo_3055.
3. dTDP-4-oxo-6-deoxy-D-glucose <=> dTDP-4-dehydro-beta-L-rhamnose (R06514, EC 5.1.3.13). Catalysed by dTDP-4-dehydrorhamnose 3,5-epimerase: Thimo_3053.
4. dTDP-4-dehydro-beta-L-rhamnose => dTDP-L-rhamnose. dTDP-L-rhamnose + NADP+ <=> dTDP-4-dehydro-beta-L-rhamnose + NADPH + H+ (R02777, EC 1.1.1.133). Catalysed by dTDP-4-dehydrorhamnose reductase: Thimo_2972.

[UDP-ManNAc3NAcA biosynthesis, UDP-GlcNAc => UDP-ManNAc3NAcA (module M01035, partly present)]
1. UDP-N-acetyl-alpha-D-glucosamine => UDP-N-acetyl-2-amino-2-deoxy-D-glucuronate. UDP-N-acetyl-alpha-D-glucosamine + 2 NAD+ + H2O <=> UDP-N-acetyl-2-amino-2-deoxy-D-glucuronate + 2 NADH + 2 H+ (R00421, EC 1.1.1.136). Catalysed by UDP-N-acetyl-D-glucosamine/UDP-N-acetyl-D-galactosamine dehydrogenase: Thimo_3602.
2. UDP-N-acetyl-2-amino-2-deoxy-D-glucuronate => UDP-2-acetamido-2-deoxy-alpha-D-ribo-hex-3-uluronate. UDP-N-acetyl-2-amino-2-deoxy-D-glucuronate + NAD+ <=> UDP-2-acetamido-2-deoxy-alpha-D-ribo-hex-3-uluronate + NADH + H+ (R10140, EC 1.1.1.335). Catalysed by UDP-N-acetyl-2-amino-2-deoxyglucuronate dehydrogenase: Thimo_0036.
3. UDP-2-acetamido-2-deoxy-alpha-D-ribo-hex-3-uluronate => UDP-2-acetamido-3-amino-2,3-dideoxy-alpha-D-glucuronate. UDP-2-acetamido-2-deoxy-alpha-D-ribo-hex-3-uluronate + L-Glutamate <=> UDP-2-acetamido-3-amino-2,3-dideoxy-alpha-D-glucuronate + 2-Oxoglutarate (R10141, EC 2.6.1.98). Catalysed by UDP-2-acetamido-2-deoxy-ribo-hexuluronate aminotransferase: Thimo_1864.
4. UDP-2-acetamido-3-amino-2,3-dideoxy-alpha-D-glucuronate => UDP-2,3-diacetamido-2,3-dideoxy-alpha-D-glucuronate. Acetyl-CoA + UDP-2-acetamido-3-amino-2,3-dideoxy-alpha-D-glucuronate <=> CoA + UDP-2,3-diacetamido-2,3-dideoxy-alpha-D-glucuronate (R10100, EC 2.3.1.201). Catalysed by UDP-2-acetamido-3-amino-2,3-dideoxy-glucuronate N-acetyltransferase: Thimo_0035.
5. UDP-2,3-diacetamido-2,3-dideoxy-alpha-D-glucuronate => UDP-2,3-diacetamido-2,3-dideoxy-alpha-D-mannuronate. Reaction R09600. No gene is listed for this step.

[Further reactions]
- UDP-glucose => UDP-glucuronate. UDP-glucose + H2O + 2 NAD+ <=> UDP-glucuronate + 2 NADH + 2 H+ (R00286, EC 1.1.1.22). Catalysed by UDPglucose 6-dehydrogenase: Thimo_2879.
- CDP-4-dehydro-6-deoxy-D-glucose => CDP-4-dehydro-3,6-dideoxy-D-glucose. CDP-4-dehydro-3,6-dideoxy-D-glucose + NAD+ + H2O <=> CDP-4-dehydro-6-deoxy-D-glucose + NADH + H+ (R03391, EC 1.17.1.1). Catalysed by CDP-4-dehydro-6-deoxyglucose reductase, E3: Thimo_2434.
- CDP-4-dehydro-6-deoxy-D-glucose => CDP-4-dehydro-3,6-dideoxy-D-glucose. CDP-4-dehydro-3,6-dideoxy-D-glucose + NADP+ + H2O <=> CDP-4-dehydro-6-deoxy-D-glucose + NADPH + H+ (R03392, EC 1.17.1.1). Catalysed by CDP-4-dehydro-6-deoxyglucose reductase, E3: Thimo_2434.
- UDP-N-acetyl-D-galactosamine => UDP-N-acetyl-D-galactosaminuronic acid. UDP-N-acetyl-D-galactosamine + 2 NAD+ + H2O <=> UDP-N-acetyl-D-galactosaminuronic acid + 2 NADH + 2 H+ (R06894, EC 1.1.1.-). Catalysed by UDP-N-acetyl-D-glucosamine/UDP-N-acetyl-D-galactosamine dehydrogenase: Thimo_3602.
- GDP-4-dehydro-6-deoxy-D-mannose => GDP-4-amino-4,6-dideoxy-alpha-D-mannose. GDP-4-amino-4,6-dideoxy-alpha-D-mannose + 2-Oxoglutarate <=> GDP-4-dehydro-6-deoxy-D-mannose + L-Glutamate (R10460, EC 2.6.1.102). Catalysed by perosamine synthetase: Thimo_0028.
- UDP-N-acetyl-alpha-D-glucosamine <=> UDP-N-acetyl-D-mannosamine (R00420, EC 5.1.3.14). Catalysed by UDP-N-acetylglucosamine 2-epimerase (non-hydrolysing): Thimo_1019.
- D-Mannose 1-phosphate <=> GDP-mannose. GTP + D-Mannose 1-phosphate <=> Diphosphate + GDP-mannose (R00885, EC 2.7.7.13). Catalysed by mannose-1-phosphate guanylyltransferase / mannose-6-phosphate isomerase: Thimo_0976.
- D-Glucose 1-phosphate <=> UDP-glucose. UTP + D-Glucose 1-phosphate <=> Diphosphate + UDP-glucose (R00289, EC 2.7.7.9). Catalysed by UTP--glucose-1-phosphate uridylyltransferase: Thimo_1713.
- N-Acetyl-alpha-D-glucosamine 1-phosphate => UDP-N-acetyl-alpha-D-glucosamine. UTP + N-Acetyl-alpha-D-glucosamine 1-phosphate <=> Diphosphate + UDP-N-acetyl-alpha-D-glucosamine (R00416, EC 2.7.7.23). Catalysed by bifunctional UDP-N-acetylglucosamine pyrophosphorylase / glucosamine-1-phosphate N-acetyltransferase: Thimo_1173.

[Other genes on the map]
- Thimo_3138: UDP-glucose-4-epimerase [K01784; EC 5.1.3.2]
- Thimo_3601: nucleoside-diphosphate-sugar epimerase [K08679; EC 5.1.3.6]
- Thimo_0977: phosphomannomutase [K01840; EC 5.4.2.8]

[Modules complete in this genome]
- CMP-KDO biosynthesis, ribulose-5P => CMP-KDO (M00063)
- dTDP-L-Rha biosynthesis, Glc-1P => dTDP-L-Rha (M00793)
